Organism: Ananas comosus
Source: MapMan bin assignment (PLAZA 5.0)

Monomeric (9):
Aco021307, Aco000797, Aco005279, LOC109707894, LOC109724735, Aco013480, LOC109719489, Aco007345, Aco015628

MapMan bin: Protein homeostasis > ubiquitin-proteasome system > ubiquitin-fold protein conjugation > ubiquitin conjugation (ubiquitylation) > ubiquitin-ligase E3 activities > HECT-type E3 ligase activities
Identifier: 19.2.2.1.4.1
Parent bin: Protein homeostasis > ubiquitin-proteasome system > ubiquitin-fold protein conjugation > ubiquitin conjugation (ubiquitylation) > ubiquitin-ligase E3 activities
Child terms with annotated genes: Protein homeostasis > ubiquitin-proteasome system > ubiquitin-fold protein conjugation > ubiquitin conjugation (ubiquitylation) > ubiquitin-ligase E3 activities > HECT-type E3 ligase activities > monomeric E3 ubiquitin ligase (HECT) (9)
